Gut microbiome atlas model msp_1982: Fructose and mannose metabolism
Organism: unclassified Bacteroides (metagenomic species pangenome msp_1982)
7 reactions.
The model file names no subsystems; reactions are grouped by the subsystem or pathway that their identifiers have in BiGG, VMH, KEGG or MetaCyc, so a group may be only a fragment of its pathway.

- D-mannose-6-phosphate ⇌ D-Mannose1-phosphate in the cytosol. D-Mannose 6-phosphate 1,6-phosphomutase (EC 5.4.2.8), no gene assigned.
- GTP + D-Mannose1-phosphate ⇌ PPi + GDP-mannose in the cytosol. GTP:alpha-D-mannose-1-phosphate guanylyltransferase (EC 2.7.7.13), no gene assigned.
- L-Fuculose1-phosphate ⇌ Glycerone-phosphate + L-Lactaldehyde in the cytosol. L-Fuculose-1-phosphate lactaldehyde-lyase (EC 4.1.2.17), no gene assigned.
- D-fructose-1-phosphate → Glycerone-phosphate + D-Glyceraldehyde in the cytosol. D-Fructose 1-phosphate D-glyceraldehyde-3-phosphate-lyase (EC 4.1.2.13), no gene assigned.
- ATP + D-Glyceraldehyde → ADP + Glyceraldehyde3-phosphate in the cytosol. ATP:D-glyceraldehyde 3-phosphotransferase (EC 2.7.1.28), no gene assigned.
- ATP + L-Rhamnulose ⇌ ADP + L-Rhamnulose 1-phosphate in the cytosol. ATP:L-rhamnulose 1-phosphotransferase (EC 2.7.1.5), no gene assigned.
- L-Fucose ⇌ L-Fuculose in the cytosol. L-Fucose ketol-isomerase (EC 5.3.1.25), no gene assigned.